Organism: Mus musculus (translated from human by orthology)
Evidence: text mining, prediction, high-throughput screens or automatic expansion of pathway diagrams; not curated as such by hand

Text-mined or predicted regulation:
Transcription factors without a cited paper, each regulates transcription of [this gene product]: Cebpa, Ctcf, E2f1, Egr1, Ets1, Foxa1, Gata2, Gata3, Hnf4a, Stat1, Tfap2c [PAZAR, DoRothEA confidence D]; Mbd1 [ReMap, DoRothEA confidence D]

Target: Sult6b1
Identifier: P0CC03
Protein name: Sulfotransferase 6B1